Organism: Lupinus angustifolius

Inferred computationally, by protein orthology, from the curated rice pathway; names of forms and residue numbers follow that pathway's proteins.

Steps:

Step 1: ent-copalyl diphosphate->ent-cassa-12,15-diene+diphosphate
ent-copalyl diphosphate => ent-cassa-12,15-diene + PPi
Compartment: cytosol
Catalyst: Homologues of ent-Cassadiene synthase (LOC_OS02G36140.1), ent-cassa-12,15-diene synthase activity (EC 4.2.3.28)
Where:
  ent-copalyl diphosphate = 5beta,9alpha,10alpha-labda-8(20),13-dien-15-yl diphosphate
  Homologues of ent-Cassadiene synthase (LOC_OS02G36140.1) = any of LOC109356576, TanjilG_28811

Members (2): LOC109356576, TanjilG_28811

Pathway: Phytocassane biosynthesis
Plant Reactome R-LAN-1119583; GO: diterpene phytoalexin biosynthetic process (GO:0051502)

Parent pathway: Secondary metabolism